# Solute transport > primary active transport > ABC superfamily > ABC2 family

Organism: Erigeron canadensis
Source: MapMan bin assignment (PLAZA 5.0)

Solute transport > primary active transport > ABC superfamily > ABC2 family > subfamily ABCA transporter (4):
- ECA247G0979
- ECA247G1010
- ECA247G0348
- ECA247G3032

Solute transport > primary active transport > ABC superfamily > ABC2 family > subfamily ABCG transporter (60):
- ECA232G0014
- ECA232G1416
- ECA232G2561
- ECA232G2691
- ECA232G3306
- ECA232G3449
- ECA232G3756
- ECA232G4086
- ECA232G4439
- ECA232G4688
- ECA232G4783
- ECA233G0005
- ECA233G0366
- ECA233G1286
- ECA233G2087
- ECA233G2872
- ECA233G3999
- ECA233G4404
- ECA233G4515
- ECA233G4838
- ECA233G5057
- ECA233G5162
- ECA233G5216
- ECA233G5345
- ECA233G6019
- ECA233G6042
- ECA234G0980
- ECA234G1972
- ECA234G2068
- ECA234G4572
- ECA234G4575
- ECA234G4584
- ECA236G0067
- ECA236G0960
- ECA236G1056
- ECA236G1252
- ECA236G1891
- ECA236G2095
- ECA238G0486
- ECA238G0618
- ECA238G0924
- ECA238G0934
- ECA238G3685
- ECA246G1525
- ECA246G1544
- ECA246G1806
- ECA246G2390
- ECA246G3535
- ECA246G4521
- ECA247G2517
- ECA247G3606
- ECA247G3652
- ECA247G4083
- ECA248G0027
- ECA248G1496
- ECA248G1562
- ECA248G1921
- ECA248G2267
- ECA248G2355
- ECA248G3236

Identifier: 24.1.3.2
Parent bin: Solute transport > primary active transport > ABC superfamily
Child terms with annotated genes: Solute transport > primary active transport > ABC superfamily > ABC2 family > subfamily ABCA transporter (4); Solute transport > primary active transport > ABC superfamily > ABC2 family > subfamily ABCG transporter (60)
